Folate biosynthesis in Mesotoga infera
Subsystem of Mesotoga_infera (FreilichLab/Supplementary_methanogenesis), a genome-scale metabolic model of Mesotoga infera. It holds 11 reactions and 7 genes.
The model file names no subsystems; reactions are grouped by the subsystem or pathway that their identifiers have in BiGG, VMH, KEGG or MetaCyc, so a group may be only a fragment of its pathway.

reaction | equation | compartment | EC | gene rule | PMID
GTP 8 9 hydrolase | GTP + H2O -> Formamidopyrimidine nucleoside triphosphate | cytosol_0 | 3.5.4.16 | fig_6666666_929605_peg_2058 or fig_6666666_929605_peg_1824 | -
formamidopyrimidine nucleoside triphosphate amidohydrolase | Formamidopyrimidine nucleoside triphosphate + H2O <-> H+ + Formate + 2,5-Diaminopyrimidine nucleoside triphosphate | cytosol_0 | 3.5.4.16 | fig_6666666_929605_peg_2058 or fig_6666666_929605_peg_1824 | -
2 5 Diaminopyrimidine nucleoside triphosphate mutase | 2,5-Diaminopyrimidine nucleoside triphosphate <-> 2,5-Diamino-6-(5'-triphosphoryl-3',4'-trihydroxy-2'-oxopentyl)- amino-4-oxopyrimidine | cytosol_0 | 3.5.4.16 | fig_6666666_929605_peg_2058 or fig_6666666_929605_peg_1824 | -
2 Amino 4 hydroxy 6 erythro 1 2 3 trihydroxypropyl dihydropteridine triphosphate hydrolase | 2,5-Diamino-6-(5'-triphosphoryl-3',4'-trihydroxy-2'-oxopentyl)- amino-4-oxopyrimidine -> 7,8-Dihydroneopterin 3'-triphosphate + H2O | cytosol_0 | 3.5.4.16 | fig_6666666_929605_peg_2058 or fig_6666666_929605_peg_1824 | -
2 Amino 4 hydroxy 6 erythro 1 2 3 trihydroxypropyl dihydropteridine triphosphate phosphohydrolase alkaline optimum | 7,8-Dihydroneopterin 3'-triphosphate + 3 H2O -> 3 H+ + 3 Phosphate + Dihydroneopterin | cytosol_0 | 3.1.3.1 | fig_6666666_929605_peg_2813 | -
2 amino 4 hydroxy 6 D erythro 1 2 3 trihydroxypropyl 7 8 dihydropteridine glycolaldehyde lyase | Dihydroneopterin -> 6-hydroxymethyl dihydropterin + Glycolaldehyde | cytosol_0 | 4.1.2.25 | - | -
ATP 2 amino 4 hydroxy 6 hydroxymethyl 7 8 dihydropteridine 6 pyrophosphotransferase | 6-hydroxymethyl dihydropterin + ATP <-> 2-Amino-4-hydroxy-6-hydroxymethyl-7-8-dihydropteridinediphosphate + AMP | cytosol_0 | 2.7.6.3 | fig_6666666_929605_peg_2073 | -
2 amino 4 hydroxy 6 hydroxymethyl 7 8 dihydropteridine diphosphate 4 aminobenzoate 2 amino 4 hydroxydihydropteridine 6 methenyltransferase | 2-Amino-4-hydroxy-6-hydroxymethyl-7-8-dihydropteridinediphosphate + ABEE -> Dihydropteroate + PPi | cytosol_0 | 2.5.1.15 | fig_6666666_929605_peg_2318 or fig_6666666_929605_peg_2659 | -
7,8-dihydropteroate:L-glutamate ligase (ADP-forming) | L-Glutamate + ATP + Dihydropteroate -> H+ + ADP + Dihydrofolate + Phosphate | cytosol_0 | 6.3.2.12, 6.3.2.17 | fig_6666666_929605_peg_2415 | -
2 amino 4 hydroxy 6 hydroxymethyl 7 8 dihydropteridine 4 aminobenzoate 2 amino 4 hydroxydihydropteridine 6 methenyltransferase | 6-hydroxymethyl dihydropterin + ABEE <-> Dihydropteroate + H2O | cytosol_0 | 2.5.1.15 | fig_6666666_929605_peg_2318 or fig_6666666_929605_peg_2659 | -
Tetrahydrofolate:L-glutamate gamma-ligase (ADP-forming) | Tetrahydrofolate + L-Glutamate + ATP -> H+ + ADP + THF-L-glutamate + Phosphate | cytosol_0 | 6.3.2.17 | fig_6666666_929605_peg_2415 | -

Genes: fig_6666666_929605_peg_2058, fig_6666666_929605_peg_1824, fig_6666666_929605_peg_2318, fig_6666666_929605_peg_2659, fig_6666666_929605_peg_2073, fig_6666666_929605_peg_2415, fig_6666666_929605_peg_2813